Pathway: O-Antigen repeat unit biosynthesis - Streptomyces antimycoticus
KEGG pathway sant00542
Organism: Streptomyces antimycoticus (Prokaryotes > Bacteria > Actinomycetota > Streptomyces)
The steps and any description are KEGG's general ones. This genome's genes are matched to them by orthology.
Only part of this genome's gene assignments is listed here.
Class: Metabolism > Glycan biosynthesis and metabolism

## Genes
* QR300_14935: MraY family glycosyltransferase [K02851; EC 2.7.8.33, 2.7.8.35]
